Enterobactin biosynthesis in Neotabrizicola shimadae

Class: Siderophore biosynthesis. Proteins placed by automatic annotation (unreviewed entries).

Member. Genes: JO391_14845 (A0A8G1EAW0)
  apo-[peptidyl-carrier protein] + CoA = holo-[peptidyl-carrier protein] + adenosine 3',5'-bisphosphate + H(+) [RHEA:46228]
  apo-[aryl-carrier protein] + CoA = holo-[aryl-carrier protein] + adenosine 3',5'-bisphosphate + H(+) [RHEA:48404]
